MapMan bin: protein > synthesis > ribosomal protein > prokaryotic > non-organellar > 30S subunit;protein > synthesis > ribosomal protein > prokaryotic > unknown organellar > 30S subunit > S12;protein > synthesis > ribosomal protein > prokaryotic > mitochondrion > 50S subunit
Species: Chlamydomonas reinhardtii
Database: MapMan bin assignment (MapMan 3, JGI v5.5)
Parent bin: protein > synthesis > ribosomal protein > prokaryotic > non-organellar > 30S subunit;protein > synthesis > ribosomal protein > prokaryotic > unknown organellar > 30S subunit > S12;protein > synthesis > ribosomal protein > prokaryotic > mitochondrion
Child terms with annotated genes: protein > synthesis > ribosomal protein > prokaryotic > non-organellar > 30S subunit;protein > synthesis > ribosomal protein > prokaryotic > unknown organellar > 30S subunit > S12;protein > synthesis > ribosomal protein > prokaryotic > mitochondrion > 50S subunit > L2;protein (1)

protein > synthesis > ribosomal protein > prokaryotic > non-organellar > 30S subunit;protein > synthesis > ribosomal protein > prokaryotic > unknown organellar > 30S subunit > S12;protein > synthesis > ribosomal protein > prokaryotic > mitochondrion > 50S subunit > L2;protein (1):
CHLRE_02g144400v5
